Pathway: Pantothenate and CoA biosynthesis - Piscirickettsia salmonis
KEGG pathway psal00770
Organism: Piscirickettsia salmonis (Prokaryotes > Bacteria > other Gammaproteobacteria > Piscirickettsia)
Derived from the reference map by orthology, which does not show that the pathway is active here.
Class: Metabolism > Metabolism of cofactors and vitamins

Coenzyme A biosynthesis, pantothenate => CoA (module M00120, complete in this genome)
(1) Pantothenate => D-4'-Phosphopantothenate. ATP + Pantothenate <=> ADP + D-4'-Phosphopantothenate (R03018, EC 2.7.1.33). Catalysed by type III pantothenate kinase: PSLF89_727.
(2) D-4'-Phosphopantothenate => (R)-4'-Phosphopantothenoyl-L-cysteine. CTP + D-4'-Phosphopantothenate + L-Cysteine <=> CMP + Diphosphate + (R)-4'-Phosphopantothenoyl-L-cysteine (R04231, EC 6.3.2.5). Catalysed by phosphopantothenoylcysteine decarboxylase / phosphopantothenate---cysteine ligase: PSLF89_209.
(3) (R)-4'-Phosphopantothenoyl-L-cysteine => Pantetheine 4'-phosphate. (R)-4'-Phosphopantothenoyl-L-cysteine <=> Pantetheine 4'-phosphate + CO2 (R03269, EC 4.1.1.36). Catalysed by phosphopantothenoylcysteine decarboxylase / phosphopantothenate---cysteine ligase: PSLF89_209.
(4) Pantetheine 4'-phosphate <=> Dephospho-CoA. ATP + Pantetheine 4'-phosphate <=> Diphosphate + Dephospho-CoA (R03035, EC 2.7.7.3). Catalysed by pantetheine-phosphate adenylyltransferase: PSLF89_1191.
(5) Dephospho-CoA => CoA. ATP + Dephospho-CoA <=> ADP + CoA (R00130, EC 2.7.1.24). Catalysed by dephospho-CoA kinase: PSLF89_330.

Pantothenate biosynthesis, valine/L-aspartate => pantothenate (module M00119, partly present)
(1) L-Valine <=> 3-Methyl-2-oxobutanoic acid. L-Valine + 2-Oxoglutarate <=> 3-Methyl-2-oxobutanoic acid + L-Glutamate (R01214, EC 2.6.1.42). Catalysed by branched-chain amino acid aminotransferase: PSLF89_3208.
(2) 3-Methyl-2-oxobutanoic acid => 2-Dehydropantoate. 5,10-Methylenetetrahydrofolate + 3-Methyl-2-oxobutanoic acid + H2O <=> Tetrahydrofolate + 2-Dehydropantoate (R01226, EC 2.1.2.11). Catalysed by 3-methyl-2-oxobutanoate hydroxymethyltransferase: PSLF89_1322.
(3) 2-Dehydropantoate <=> (R)-Pantoate. Reaction R02472. No gene is listed for this step.
(4) New starting compound: L-Aspartate => beta-Alanine. L-Aspartate <=> beta-Alanine + CO2 (R00489, EC 4.1.1.11). Catalysed by aspartate 1-decarboxylase: PSLF89_2042.
(5) (R)-Pantoate + beta-Alanine => Pantothenate. ATP + (R)-Pantoate + beta-Alanine <=> AMP + Diphosphate + Pantothenate (R02473, EC 6.3.2.1). Catalysed by pantoate--beta-alanine ligase: PSLF89_168.

Further reactions
- Pantetheine => Pantetheine 4'-phosphate. ATP + Pantetheine <=> ADP + Pantetheine 4'-phosphate (R02971, EC 2.7.1.33). Catalysed by type III pantothenate kinase: PSLF89_727.
- N-((R)-Pantothenoyl)-L-cysteine => (R)-4'-Phosphopantothenoyl-L-cysteine. ATP + N-((R)-Pantothenoyl)-L-cysteine <=> ADP + (R)-4'-Phosphopantothenoyl-L-cysteine (R04391, EC 2.7.1.33). Catalysed by type III pantothenate kinase: PSLF89_727.

Modules complete in this genome
- Coenzyme A biosynthesis, pantothenate => CoA (M00120)
